# Quorum sensing - Halotalea alkalilenta
KEGG pathway haa02024
Organism: Halotalea alkalilenta (Prokaryotes > Bacteria > other Gammaproteobacteria > Halotalea)
Derived from the reference map by orthology, which does not show that the pathway is active here.
Class: Cellular Processes > Cellular community - prokaryotes

Quorum sensing (QS) is a regulatory system that allows bacteria to share information about cell density and adjust gene expression accordingly. All QS bacteria produce and release chemical signal molecules called autoinducers (AIs) that increase in concentration as a function of cell density. The most commonly studied AIs belong to one of the following three categories: acylated homoserine lactones, also referred to as AI-1, used by Gram-negative bacteria; peptide signals, used by Gram-positive bacteria; and AI-2, used by both Gram-negative and Gram-positive bacteria. QS can be divided into at least 4 steps: production of AIs by the bacterial cell; release of AIs, either actively or passively, into the surrounding environment; recognition of AIs by specific receptors; and leading to changes in gene regulation once they exceed a threshold concentration. The processes controlled by QS include virulence, competence, conjugation, antibiotic production, motility, sporulation, and biofilm formation.

Interactions and regulation (reference wiring, genes placed by orthology)
  A5892_10075 [qseC] activates A5892_10080 [qseB] by phosphorylation.
  A5892_10080 [qseB] induces expression of A5892_09455 [flhD]/A5892_13685 [flhD] and A5892_09450 [flhC]/A5892_13690 [flhC].
  A5892_09715 [luxS] is linked to R-THMF (relation type not given).
  A5892_11325 [expR] induces expression of A5892_11325 [expR].
  A5892_11325 [expR] represses expression of A5892_11325 [expR].
  A5892_09880 [crp] induces expression of A5892_12040 [zur].

Genes
  A5892_09715: S-ribosylhomocysteine lyase [K07173; EC 4.4.1.21]
  A5892_07965: RNA chaperone Hfq [K03666]
  A5892_15905: anthranilate synthase [K01657; EC 4.1.3.27]
  A5892_15895: anthranilate synthase component 2 [K01658; EC 4.1.3.27]
  A5892_05305: phospho-2-dehydro-3-deoxyheptonate aldolase [K01626; EC 2.5.1.54]
  A5892_11300: phospho-2-dehydro-3-deoxyheptonate aldolase [K01626; EC 2.5.1.54]
  A5892_18045: hypothetical protein [K06998; EC 5.3.3.17]
  A5892_10075: hypothetical protein [K07645; EC 2.7.13.3]
  A5892_10080: DNA-binding response regulator [K07666]
  A5892_06930: two-component sensor histidine kinase [K07711; EC 2.7.13.3]
  A5892_09455: hypothetical protein [K02403]
  A5892_13685: hypothetical protein [K02403]
  A5892_09450: hypothetical protein [K02402]
  A5892_13690: transcriptional regulator FlhC [K02402]
  A5892_13110: hypothetical protein [K11530; EC 5.3.1.32]
  A5892_10865: P-type conjugative transfer ATPase TrbB [K20527; EC 7.4.2.8]
  A5892_10860: conjugal transfer protein TrbC [K20528]
  A5892_10855: conjugal transfer protein TrbD [K20529]
  A5892_10850: conjugal transfer protein TrbE [K20530; EC 7.4.2.8]
  A5892_10845: conjugal transfer protein TrbJ [K20266]
  A5892_10835: conjugal transfer protein TrbL [K07344]
  A5892_10830: conjugal transfer protein TrbF [K20531]
  A5892_10825: P-type conjugative transfer protein TrbG [K20532]
  A5892_10820: conjugal transfer protein TrbI [K20533]
  A5892_09525: hypothetical protein [K02055]
  A5892_18305: Tat pathway signal protein [K02055]
  A5892_03225: spermidine/putrescine ABC transporter substrate-binding protein [K02055]
  A5892_07870: branched-chain amino acid ABC transporter substrate-binding protein [K02055]
  A5892_00875: ABC transporter substrate-binding protein [K02055]
  A5892_03455: ABC transporter substrate-binding protein [K02055]
  A5892_06665: hypothetical protein [K02055]
  A5892_18310: ABC transporter permease [K02053]
  A5892_03235: polyamine ABC transporter permease [K02053]
  A5892_07855: ABC transporter permease [K02053]
  A5892_00885: ABC transporter permease [K02053]
  A5892_06655: ABC transporter permease [K02053]
  A5892_03445: ABC transporter permease [K02053, K02054]
  A5892_03230: ABC transporter permease [K02054]
  A5892_07860: ABC transporter permease [K02054]
  A5892_00880: ABC transporter permease [K02054]
  A5892_06670: ABC transporter permease [K02054]
  A5892_18300: ABC transporter [K02052]
  A5892_03220: Fe3+/spermidine/putrescine ABC transporter ATP-binding protein [K02052]
  A5892_07865: Fe3+/spermidine/putrescine ABC transporter ATP-binding protein [K02052]
  A5892_00890: spermidine/putrescine ABC transporter ATP-binding protein [K02052]
  A5892_03460: ABC transporter [K02052]
  A5892_06660: Fe3+/spermidine/putrescine ABC transporter ATP-binding protein [K02052]
  A5892_06400: branched-chain amino acid transport system substrate-binding protein [K01999]
  A5892_18995: branched-chain amino acid transport system substrate-binding protein [K01999]
  A5892_19335: branched-chain amino acid transport system substrate-binding protein [K01999]
  A5892_06395: branched-chain amino acid transport system permease protein [K01997]
  A5892_19340: branched-chain amino acid transport system permease protein [K01997]
  A5892_06390: branched-chain amino acid transport system ATP-binding protein [K01995, K01998]
  A5892_19345: branched-chain amino acid transport system ATP-binding protein [K01995, K01996, K01998]
  livF (A5892_06385): ABC transporter ATP-binding protein [K01996]
  A5892_17280: MBL fold metallo-hydrolase [K13075; EC 3.1.1.81]
  A5892_09070: AttM/AiiB [K13075; EC 3.1.1.81]
  A5892_11325: hypothetical protein [K19734]
  A5892_05415: long-chain-fatty-acid--CoA ligase [K01897; EC 6.2.1.3]
  A5892_09880: Crp/Fnr family transcriptional regulator [K10914]
  A5892_12040: transcriptional repressor [K09823]
  A5892_16810: riboflavin biosynthesis protein RibD [K11752; EC 3.5.4.26, 1.1.1.193]
  A5892_18805: oligopeptide transport system substrate-binding protein [K15580]
  A5892_18810: oligopeptide transport system substrate-binding protein [K15580]
  A5892_18815: oligopeptide transport system substrate-binding protein [K15580]
  A5892_18820: oligopeptide transport system substrate-binding protein [K15580]
  oppB (A5892_18825): oligopeptide transporter permease [K15581]
  A5892_18830: oligopeptide transport system permease protein [K15582]
  A5892_18835: oligopeptide transport system ATP-binding protein [K10823, K15583]
  A5892_00680: peptide ABC transporter substrate-binding protein [K02035]
  A5892_00705: peptide ABC transporter substrate-binding protein [K02035]
  A5892_10555: hypothetical protein [K02035]
  A5892_04840: ABC transporter substrate-binding protein [K02035]
  A5892_13880: nickel/dipeptide/oligopeptide ABC transporter substrate-binding protein [K02035]
  A5892_07635: ABC transporter substrate-binding protein [K02035]
  A5892_12295: ABC transporter substrate-binding protein [K02035]
  A5892_04045: ABC transporter substrate-binding protein [K02035]
  A5892_01640: ABC transporter substrate-binding protein [K02035]
  A5892_01670: ABC transporter substrate-binding protein [K02035]
  A5892_01745: peptide ABC transporter substrate-binding protein [K02035]
  A5892_06305: ABC transporter substrate-binding protein [K02035]
  A5892_06340: ABC transporter substrate-binding protein [K02035]
  A5892_19045: peptide ABC transporter substrate-binding protein [K02035]
  A5892_02555: ABC transporter substrate-binding protein [K02035]
  A5892_02725: ABC transporter substrate-binding protein [K02035]
  A5892_07185: ABC transporter substrate-binding protein [K02035]
  A5892_03585: ABC transporter substrate-binding protein [K02035]
  A5892_01110: peptide ABC transporter substrate-binding protein [K02035]
  A5892_19210: diguanylate cyclase [K02035]
  A5892_11270: ABC transporter substrate-binding protein [K02035]
  A5892_07525: ABC transporter substrate-binding protein [K02035]
  A5892_07540: ABC transporter substrate-binding protein [K02035]
  A5892_07570: ABC transporter substrate-binding protein [K02035]
  A5892_10520: hypothetical protein [K02035]
  A5892_01630: ABC transporter permease [K02033]
  A5892_00685: peptide ABC transporter permease [K02033]
  A5892_10560: ABC transporter permease [K02033]
  A5892_04835: ABC transporter permease [K02033]
  A5892_13885: ABC transporter permease [K02033]
  A5892_12300: peptide ABC transporter [K02033]
  A5892_04050: ABC transporter permease [K02033]
  A5892_01750: peptide ABC transporter [K02033]
  A5892_19050: ABC transporter permease [K02033]
  A5892_02560: ABC transporter permease [K02033]
  A5892_02730: diguanylate cyclase [K02033]
  A5892_03605: ABC transporter permease [K02033]
  A5892_01105: ABC transporter permease [K02033]
  A5892_11265: peptide ABC transporter permease [K02033]
  A5892_07545: peptide ABC transporter [K02033]
  A5892_10525: hypothetical protein [K02033]
  A5892_19215: peptide ABC transporter permease [K02033]
  A5892_01635: peptide ABC transporter permease [K02034]
  A5892_00690: D-ala-D-ala transporter subunit [K02034]
  A5892_10565: peptide ABC transporter permease [K02034]
  A5892_04830: DNA-directed RNA polymerase subunit alpha [K02034]
  A5892_13890: ABC transporter permease [K02034]
  A5892_12305: diguanylate cyclase [K02034]
  A5892_01755: peptide ABC transporter permease [K02034]
  A5892_19055: peptide ABC transporter permease [K02034]
  A5892_02565: ABC transporter permease [K02034]
  A5892_02735: peptide ABC transporter permease [K02034]
  A5892_03600: peptide ABC transporter permease [K02034]
  A5892_01100: ABC transporter permease [K02034]
  A5892_19220: peptide ABC transporter permease [K02034]
  A5892_11260: D-ala-D-ala transporter subunit [K02034]
  A5892_07550: peptide ABC transporter permease [K02034]
  A5892_10530: hypothetical protein [K02031, K02034]
  A5892_01605: hypothetical protein [K02031, K02032]
  A5892_10575: microcin ABC transporter ATP-binding protein [K02031, K02032]
  A5892_04825: ABC transporter [K02031, K02032]
  A5892_12310: glutathione ABC transporter ATP-binding protein GsiA [K02031, K02032]
  A5892_04060: ABC transporter [K02031, K02032]
  A5892_01760: peptide ABC transporter ATP-binding protein [K02031, K02032]
  A5892_19060: ABC transporter ATP-binding protein [K02031, K02032]
  A5892_01095: microcin ABC transporter ATP-binding protein [K02031, K02032]
  A5892_19225: glutathione ABC transporter ATP-binding protein [K02031, K02032]
  A5892_07555: microcin ABC transporter ATP-binding protein [K02031, K02032]
  A5892_00695: peptide ABC transporter ATP-binding protein [K02031]
  A5892_11255: peptide ABC transporter ATP-binding protein [K02031]
  dppD (A5892_02575): peptide ABC transporter ATP-binding protein [K02031]
  A5892_03595: methionine ABC transporter ATP-binding protein [K02031]
  A5892_13895: methionine ABC transporter ATP-binding protein [K02031]
  A5892_02570: dipeptide/oligopeptide/nickel ABC transporter ATP-binding protein [K02032]
  A5892_13900: ABC transporter ATP-binding protein [K02032]
  A5892_10535: hypothetical protein [K02032]
  A5892_19555: preprotein translocase subunit SecE [K03073]
  A5892_00150: preprotein translocase subunit SecG [K03075]
  secY (A5892_19395): preprotein translocase subunit SecY [K03076]
  A5892_17300: preprotein translocase subunit YajC [K03210]
  secA (A5892_08795): preprotein translocase subunit SecA [K03070; EC 7.4.2.8]
  A5892_03435: preprotein translocase subunit SecB [K03071]
  A5892_18905: signal recognition particle protein [K03106; EC 3.6.5.4]

Compounds on the reference map, across all species
Oxygen; Orthophosphate; Sulfate; Succinate semialdehyde; 4-Aminobutanoate; L-Noradrenaline; L-Adrenaline; L-Fucose; N-Butyryl-L-homoserine lactone; N-(3-Oxooctanoyl)homoserine lactone; N-Heptanoylhomoserine lactone; N-(3-Hydroxy-7-cis-tetradecenoyl)homoserine lactone; 2-Heptyl-3-hydroxy-quinolone; AI-2; 3',5'-Cyclic diGMP; CAI-1; N-Acyl-L-homoserine lactone; cis-11-Methyl-2-dodecenoic acid; 2-Heptyl-4(1H)-quinolone; N-(4-Coumaroyl)-L-homoserine lactone; (4S)-4-Hydroxy-5-phosphooxypentane-2,3-dione; N-(3-Hydroxybutanoyl)-L-homoserine lactone; N-Hexanoyl-L-homoserine lactone; N-(3-Oxohexanoyl)-L-homoserine lactone; N-Octanoyl-L-homoserine lactone; N-3-Hydroxyoctanoyl-L-homoserine lactone; N-3-Oxo-dodecanoyl-L-homoserine lactone; cis-2-Dodecenoic acid; AIP-1; CSP; CSP; Blp; SHP2; SHP3; cCF10; iCF10; cAD1; iAD1; ComX pheromone; PhrA pentapeptide; PhrC pentapeptide; PhrE pentapeptide; PhrF pentapeptide; PhrG pentapeptide; PhrH pentapeptide; PhrK pentapeptide; NprX peptide; PapR peptide; AIP-2; AIP-3; AIP-4; AgrD peptide; AgrD1 peptide; GBAP; R-THMF

Related pathways
  Phenazine biosynthesis; Flagellar assembly
